Organism: Cardamine hirsuta
Source: MapMan bin assignment (PLAZA 5.0)

Genes assigned to this bin (5):
CARHR022140 CARHR071030 CARHR091270 CARHR164940 CARHR274320

MapMan bin: Protein modification > cysteine disulfide formation > endoplasmic reticulum > protein disulfide isomerase (PDI-L)
Identifier: 18.12.1.4
Parent bin: Protein modification > cysteine disulfide formation > endoplasmic reticulum
